Cellular respiration > tricarboxylic acid cycle > aconitase
Triticum dicoccoides, MapMan bin assignment (PLAZA 5.0)

Identifier: 2.3.2
Parent bin: Cellular respiration > tricarboxylic acid cycle

Genes assigned to this bin (8):
- LOC119267948 (putative aconitate hydratase, cytoplasmic)
- LOC119291945 (putative aconitate hydratase, cytoplasmic)
- LOC119318579 (putative aconitate hydratase, cytoplasmic)
- LOC119324861 (putative aconitate hydratase, cytoplasmic)
- LOC119340709 (aconitate hydratase, cytoplasmic-like)
- TRIDC3BG029310
- TRIDC5AG071920
- TRIDC7AG028230
